MapMan bin: Secondary metabolism > terpenoids > carotenoid biosynthesis > apocarotenoids > class-CCD1 carotenoid cleavage dioxygenase
Species: Triticum turgidum
Database: MapMan bin assignment (PLAZA 5.0)
Identifier: 9.1.6.3.1
Parent bin: Secondary metabolism > terpenoids > carotenoid biosynthesis > apocarotenoids

Genes assigned to this bin (5):
TRITD5Av1G000470, TRITD5Av1G000560, TRITD5Bv1G000430, TRITD5Av1G000820, TRITD5Bv1G000390
